N(7)-methylguanine-tRNA biosynthesis in Macrococcus bovicus

Class: tRNA modification. Proteins placed by automatic annotation (unreviewed entries).

Member: tRNA (guanine(46)-N(7))-methyltransferase (EC 2.1.1.33). Genes: trmB (ERX55_02685, A0A4R6C3Q4)
  guanosine(46) in tRNA + S-adenosyl-L-methionine = N(7)-methylguanosine(46) in tRNA + S-adenosyl-L-homocysteine [RHEA:42708]
